EMBL GEMs Bacillus gobiensis FJAT 4402: Glycolysis
Organism: Bacillus gobiensis FJAT 4402
3 reactions and 1 gene.
The model file names no subsystems; reactions are grouped by the subsystem or pathway that their identifiers have in BiGG, VMH, KEGG or MetaCyc, so a group may be only a fragment of its pathway.

- ATP + 2 H+ + 2-Dehydro-D-gluconate → ADP + 6-Phospho-2-dehydro-D-gluconate in the cytosol. Dehydrogluconokinase (EC 2.7.1.13), encoded by WP_082364118.1.
- NADPH + 6-Phospho-2-dehydro-D-gluconate ⇌ 6-Phospho-D-gluconate + 2 H+ + NADP+ in the cytosol. Phosphogluconate 2 dehydrogenase (EC 1.1.1.43), no gene assigned.
- FAD [cytosol] + D-Gluconate [periplasm] ⇌ FADH2 [cytosol] + 2-Dehydro-D-gluconate [periplasm]. GADktpp (EC 1.1.99.3), no gene assigned.